Lipid metabolism > glycerolipid biosynthesis > phosphatidate > diacylglycerol kinase
Lonicera japonica, MapMan bin assignment (PLAZA 5.0)

Identifier: 5.2.1.4
Parent bin: Lipid metabolism > glycerolipid biosynthesis > phosphatidate

Genes assigned to this bin (7):
- Lj1A737T47
- Lj1A854T36
- Lj2C612G7
- Lj7A469G53
- Lj8A118T38
- Lj9C470G10
- Lj9C730T8
